# Carbon fixation pathways in prokaryotes - Microbacterium maritypicum
KEGG pathway mliq00720
Organism: Microbacterium maritypicum (Prokaryotes > Bacteria > Actinomycetota > Microbacterium)
Projected from a reference pathway through KEGG orthologs, so not all of it need apply to this organism.
Class: Metabolism > Energy metabolism

Phosphate acetyltransferase-acetate kinase pathway, acetyl-CoA => acetate (module M00579, complete in this genome)
Step 1: Acetyl-CoA <=> Acetyl phosphate. Acetyl-CoA + Orthophosphate <=> CoA + Acetyl phosphate (R00230, EC 2.3.1.8). Catalysed by phosphate acetyltransferase: pta (NMQ05_14000).
Step 2: Acetyl phosphate <=> Acetate. ATP + Acetate <=> ADP + Acetyl phosphate (R00315, EC 2.7.2.1). Catalysed by acetate kinase: NMQ05_13995.

Reductive citrate cycle (Arnon-Buchanan cycle) (module M00173, partly present)
Step 1: Acetyl-CoA => Pyruvate. Reaction R01196 or R10866. No gene is listed for this step.
Step 2: Pyruvate => Phosphoenolpyruvate. Reaction R00199 or R00206. No gene is listed for this step.
Step 3: Phosphoenolpyruvate => Oxaloacetate. Orthophosphate + Oxaloacetate <=> H2O + Phosphoenolpyruvate + CO2 (R00345, EC 4.1.1.31). Catalysed by phosphoenolpyruvate carboxylase: NMQ05_12305.
  Alternative to steps 2-3: Pyruvate => Oxaloacetate. ATP + Pyruvate + HCO3- <=> ADP + Orthophosphate + Oxaloacetate (R00344, EC 6.4.1.1). Catalysed by pyruvate carboxylase: NMQ05_07080.
Step 4: Oxaloacetate => (S)-Malate. (S)-Malate + NAD+ <=> Oxaloacetate + NADH + H+ (R00342, EC 1.1.1.37). Catalysed by malate dehydrogenase: NMQ05_02640.
Step 5: (S)-Malate <=> Fumarate. (S)-Malate <=> Fumarate + H2O (R01082, EC 4.2.1.2). Catalysed by fumarate hydratase, class II: NMQ05_12105.
Step 6: Fumarate <=> Succinate. Quinone + Succinate <=> Hydroquinone + Fumarate (R02164, EC 1.3.5.1). Catalysed by succinate dehydrogenase flavoprotein subunit: NMQ05_03100, sdhA (NMQ05_06190); succinate dehydrogenase iron-sulfur subunit: NMQ05_06185; succinate dehydrogenase cytochrome b subunit: sdhC (NMQ05_06200); succinate dehydrogenase membrane anchor subunit: NMQ05_06195.
Step 7: Succinate => Succinyl-CoA. ATP + Succinate + CoA <=> ADP + Orthophosphate + Succinyl-CoA (R00405, EC 6.2.1.5). Catalysed by succinyl-CoA synthetase alpha subunit: sucD (NMQ05_05475); succinyl-CoA synthetase beta subunit: sucC (NMQ05_05470).
Step 8: Succinyl-CoA => 2-Oxoglutarate. Reaction R01197. No gene is listed for this step.
Step 9: 2-Oxoglutarate => Isocitrate. Isocitrate + NADP+ <=> 2-Oxoglutarate + CO2 + NADPH + H+ (R00267, EC 1.1.1.42). Catalysed by isocitrate dehydrogenase: NMQ05_05555.
Step 10: Isocitrate => cis-Aconitate. Isocitrate <=> cis-Aconitate + H2O (R01900, EC 4.2.1.3). Catalysed by aconitate hydratase A / 2-methylisocitrate dehydratase: NMQ05_08455.
Step 11: cis-Aconitate => Citrate. Citrate <=> cis-Aconitate + H2O (R01325, EC 4.2.1.3). Catalysed by aconitate hydratase A / 2-methylisocitrate dehydratase: NMQ05_08455.
Step 12: Citrate => (3S)-Citryl-CoA. Reaction R01322. No gene is listed for this step.
Step 13: (3S)-Citryl-CoA => Oxaloacetate + Acetyl-CoA. Reaction R00354. No gene is listed for this step.

Further reactions
  Acetoacetyl-CoA => Acetyl-CoA. 2 Acetyl-CoA <=> CoA + Acetoacetyl-CoA (R00238, EC 2.3.1.9). Catalysed by acetyl-CoA C-acetyltransferase: NMQ05_10155.
  10-Formyltetrahydrofolate => 5,10-Methenyltetrahydrofolate. 5,10-Methenyltetrahydrofolate + H2O <=> 10-Formyltetrahydrofolate + H+ (R01655, EC 3.5.4.9). Catalysed by methylenetetrahydrofolate dehydrogenase (NADP+) / methenyltetrahydrofolate cyclohydrolase: NMQ05_05630.
  5,10-Methenyltetrahydrofolate => 5,10-Methylenetetrahydrofolate. 5,10-Methylenetetrahydrofolate + NADP+ <=> 5,10-Methenyltetrahydrofolate + NADPH (R01220, EC 1.5.1.5). Catalysed by methylenetetrahydrofolate dehydrogenase (NADP+) / methenyltetrahydrofolate cyclohydrolase: NMQ05_05630.
  Acetate => Acetyl-CoA. ATP + Acetate + CoA <=> AMP + Diphosphate + Acetyl-CoA (R00235, EC 6.2.1.1). Catalysed by acetyl-CoA synthetase: acs (NMQ05_07380), acs (NMQ05_13895), NMQ05_17555.

Modules complete in this genome
  Phosphate acetyltransferase-acetate kinase pathway, acetyl-CoA => acetate (M00579)
